A0A8I6G7U9
Organism: Rattus norvegicus (translated from human by orthology)
Evidence: text mining, prediction, high-throughput screens or automatic expansion of pathway diagrams; not curated as such by hand
Identifier: A0A8I6G7U9

Text-mined or predicted regulation:
1. Transcription factors without a cited paper, each regulates transcription of A0A8I6G7U9: A0A8I5ZMQ8, Egr1, Ets1, Fos, Foxa1, Gata3, Hnf4a, Mitf, Spi1, Tfap2c [PAZAR, DoRothEA confidence D]; A0A8I6GBK7, Irf2, Thap1, Zfp1007l1, Zfp273l-ps1, Znf143 [ReMap, DoRothEA confidence D]; Ep300 [ENCODE-proximal]; Srebf2 [ARACNe-GTEx, ReMap, DoRothEA confidence C]